A KEGG organism pathway
Organism: Stenotrophomonas aracearum (Prokaryotes > Bacteria > other Gammaproteobacteria > Stenotrophomonas)
Projected from a reference pathway through KEGG orthologs, so not all of it need apply to this organism.
Only part of this genome's gene assignments is listed here.

## Reactions
- 2-Dehydro-3-deoxy-D-galactonate => 2-Dehydro-3-deoxy-6-phospho-D-galactonate. ATP + 2-Dehydro-3-deoxy-D-galactonate <=> ADP + 2-Dehydro-3-deoxy-6-phospho-D-galactonate (R03387, EC 2.7.1.58). Catalysed by 2-dehydro-3-deoxygalactonokinase: PDM28_16000.
- D-Tagatose 6-phosphate <=> D-Tagatose 1,6-bisphosphate. D-Tagatose 6-phosphate + ATP <=> D-Tagatose 1,6-bisphosphate + ADP (R03236, EC 2.7.1.11). Catalysed by ATP-dependent phosphofructokinase / diphosphate-dependent phosphofructokinase: PDM28_15455.
- alpha-D-Glucose <=> alpha-D-Glucose 6-phosphate. ATP + alpha-D-Glucose <=> ADP + alpha-D-Glucose 6-phosphate (R01786, EC 2.7.1.2). Catalysed by glucokinase: glk (PDM28_07500).
- D-Glucose 1-phosphate <=> UDP-glucose. UTP + D-Glucose 1-phosphate <=> Diphosphate + UDP-glucose (R00289, EC 2.7.7.9). Catalysed by UTP--glucose-1-phosphate uridylyltransferase: galU (PDM28_08045).
- D-Glucose 1-phosphate <=> alpha-D-Glucose 6-phosphate (R00959, EC 5.4.2.2). Catalysed by phosphomannomutase / phosphoglucomutase: PDM28_01885.
- D-Galactosamine 6-phosphate => D-Tagatose 6-phosphate. D-Galactosamine 6-phosphate + H2O <=> D-Tagatose 6-phosphate + Ammonia (R08365, EC 3.5.99.-). Catalysed by D-galactosamine 6-phosphate deaminase/isomerase: PDM28_18055.

This pathway is Galactose metabolism - Stenotrophomonas aracearum.
KEGG pathway sarc00052
Class: Metabolism > Carbohydrate metabolism
